Gluconeogenesis in Zemynaea arenosa

Class: Carbohydrate biosynthesis. Proteins placed by automatic annotation (unreviewed entries).

Member: phosphoenolpyruvate carboxykinase (GTP) (EC 4.1.1.32). Genes: pckG (E4L96_17895, A0A4Y9S361)
  oxaloacetate + GTP = phosphoenolpyruvate + GDP + CO2 [RHEA:10388]
Member: pyruvate, water dikinase (EC 2.7.9.2). Genes: ppsA (E4L96_12760, A0A4Y9SDC6)
  pyruvate + ATP + H2O = phosphoenolpyruvate + AMP + phosphate + 2 H(+) [RHEA:11364]
Member: glucose-6-phosphate isomerase (EC 5.3.1.9). Genes: pgi (E4L96_16075, A0A4Y9S924)
  alpha-D-glucose 6-phosphate = beta-D-fructose 6-phosphate [RHEA:11816]
Member: triose-phosphate isomerase (EC 5.3.1.1). Genes: tpiA (E4L96_09040, A0A4Y9SHN1)
  D-glyceraldehyde 3-phosphate = dihydroxyacetone phosphate [RHEA:18585]
